Glyoxylate cycle in Burkholderia lata

Class: Carbohydrate metabolism. Proteins placed by automatic annotation (unreviewed entries).

Sub-pathway: (S)-malate from isocitrate
Step 2 of 2: malate synthase (EC 2.3.3.9). Genes: glcB (Bcep18194_B0029, Q39BL5), Bcep18194_A5361 (Q39F11)
  glyoxylate + acetyl-CoA + H2O = (S)-malate + CoA + H(+) [RHEA:18181]
